# Histidine metabolism - Ferroplasma sp. BR_04
KEGG pathway feo00340
Organism: Ferroplasma sp. BR_04 (Prokaryotes > Archaea > Thermoplasmatota > Thermoplasmatales)
Derived from the reference map by orthology, which does not show that the pathway is active here.
Only part of this genome's gene assignments is listed here.
Class: Metabolism > Amino acid metabolism

[Reactions]
  Urocanate => 4-Imidazolone-5-propanoate. 4-Imidazolone-5-propanoate <=> Urocanate + H2O (R02914, EC 4.2.1.49). Catalysed by urocanate hydratase: hutU (RE471_08835).
